Organism: Halodesulfurarchaeum formicicum. Proteins placed by automatic annotation (unreviewed entries).

Sub-pathway: AMP from IMP
Step 1 of 2: adenylosuccinate synthase (EC 6.3.4.4). Genes: purA (HSR6_1357, A0A1J1ADF8)
  IMP + L-aspartate + GTP = N(6)-(1,2-dicarboxyethyl)-AMP + GDP + phosphate + 2 H(+) [RHEA:15753]

Pathway: AMP biosynthesis via de novo pathway (purine metabolism) in Halodesulfurarchaeum formicicum.
